A KEGG organism pathway
Organism: Nocardia huaxiensis (Prokaryotes > Bacteria > Actinomycetota > Nocardia)
Derived from the reference map by orthology, which does not show that the pathway is active here.

## Reaction sequence 1
1. L-Methionine => S-Adenosyl-L-methionine. Orthophosphate + Diphosphate + S-Adenosyl-L-methionine <=> ATP + L-Methionine + H2O (R00177, EC 2.5.1.6). Catalysed by S-adenosylmethionine synthetase: H0264_27600.
2. S-Adenosyl-L-methionine => S-Adenosyl-L-homocysteine. S-Adenosyl-L-methionine + DNA cytosine <=> S-Adenosyl-L-homocysteine + 5-Methylcytosine in DNA (R04858, EC 2.1.1.37). Catalysed by DNA (cytosine-5)-methyltransferase 1: dcm (H0264_02325), H0264_18610, dcm (H0264_33195).
3. S-Adenosyl-L-homocysteine => L-Homocysteine. S-Adenosyl-L-homocysteine + H2O <=> Adenosine + L-Homocysteine (R00192, EC 3.13.2.1). Catalysed by adenosylhomocysteinase: H0264_12315.
4. L-Serine + L-Homocysteine => L-Cystathionine. L-Serine + L-Homocysteine <=> L-Cystathionine + H2O (R01290, EC 4.2.1.22). Catalysed by cystathionine beta-synthase: H0264_03240, H0264_10345, H0264_10765.

## Reaction sequence 2 (genes listed for only part of it)
1. L-Aspartate => 4-Phospho-L-aspartate. ATP + L-Aspartate <=> ADP + 4-Phospho-L-aspartate (R00480, EC 2.7.2.4). Catalysed by aspartate kinase: H0264_02760.
2. 4-Phospho-L-aspartate => L-Aspartate 4-semialdehyde. L-Aspartate 4-semialdehyde + Orthophosphate + NADP+ <=> 4-Phospho-L-aspartate + NADPH + H+ (R02291, EC 1.2.1.11). Catalysed by aspartate-semialdehyde dehydrogenase: H0264_02765.
3. L-Aspartate 4-semialdehyde <=> L-Homoserine. L-Homoserine + NAD+ <=> L-Aspartate 4-semialdehyde + NADH + H+ (R01773, EC 1.1.1.3). Catalysed by homoserine dehydrogenase: H0264_07535. Alternatively: L-Homoserine + NADP+ <=> L-Aspartate 4-semialdehyde + NADPH + H+ (R01775, EC 1.1.1.3). Catalysed by homoserine dehydrogenase: H0264_07535.
4. L-Homoserine <=> O-Succinyl-L-homoserine. Succinyl-CoA + L-Homoserine <=> CoA + O-Succinyl-L-homoserine (R01777, EC 2.3.1.46). Catalysed by homoserine O-acetyltransferase/O-succinyltransferase: H0264_06640; homoserine O-succinyltransferase/O-acetyltransferase: H0264_15875.
5. O-Succinyl-L-homoserine => L-Cystathionine. O-Succinyl-L-homoserine + L-Cysteine <=> L-Cystathionine + Succinate (R03260, EC 2.5.1.48). Catalysed by cystathionine gamma-synthase: H0264_10810, H0264_22495.
6. From the product of step 3: L-Homoserine => O-Phospho-L-homoserine. ATP + L-Homoserine <=> ADP + O-Phospho-L-homoserine (R01771, EC 2.7.1.39). Catalysed by homoserine kinase: H0264_07545.
7. O-Phospho-L-homoserine => L-Cystathionine. Reaction R13363. No gene is listed for this step.
8. L-Cystathionine => L-Homocysteine. Reaction R01286. No gene is listed for this step.
9. L-Homocysteine => L-Methionine. 5-Methyltetrahydrofolate + L-Homocysteine <=> Tetrahydrofolate + L-Methionine (R00946, EC 2.1.1.13). Catalysed by 5-methyltetrahydrofolate--homocysteine methyltransferase: metH (H0264_20525). Alternatively: 5-Methyltetrahydropteroyltri-L-glutamate + L-Homocysteine <=> Tetrahydropteroyltri-L-glutamate + L-Methionine (R04405, EC 2.1.1.14). Catalysed by 5-methyltetrahydropteroyltriglutamate--homocysteine methyltransferase: metE (H0264_08050), metE (H0264_25280).

## Further reactions
- S-Adenosylmethioninamine => 5'-Methylthioadenosine. S-Adenosylmethioninamine + Putrescine <=> 5'-Methylthioadenosine + Spermidine (R01920, EC 2.5.1.16). Catalysed by spermidine synthase: speD (H0264_29975).
- 5'-Methylthioadenosine => S-Methyl-5-thio-D-ribose 1-phosphate. 5'-Methylthioadenosine + Orthophosphate <=> Adenine + S-Methyl-5-thio-D-ribose 1-phosphate (R01402, EC 2.4.2.28). Catalysed by 5'-methylthioadenosine phosphorylase: H0264_06210; purine-nucleoside/S-methyl-5'-thioadenosine phosphorylase / adenosine deaminase: pgeF (H0264_16550).
- S-Methyl-5-thio-D-ribose 1-phosphate <=> S-Methyl-5-thio-D-ribulose 1-phosphate (R04420, EC 5.3.1.23). Catalysed by methylthioribose-1-phosphate isomerase: mtnA (H0264_22790).
- 2,3-Diketo-5-methylthiopentyl-1-phosphate => 1,2-Dihydroxy-5-(methylthio)pent-1-en-3-one. 2,3-Diketo-5-methylthiopentyl-1-phosphate + H2O <=> 1,2-Dihydroxy-5-(methylthio)pent-1-en-3-one + Orthophosphate (R07395, EC 3.1.3.77). Catalysed by enolase-phosphatase E1: mtnC (H0264_22800).
- 1,2-Dihydroxy-5-(methylthio)pent-1-en-3-one => 4-Methylthio-2-oxobutanoic acid. 1,2-Dihydroxy-5-(methylthio)pent-1-en-3-one + Oxygen <=> 4-Methylthio-2-oxobutanoic acid + Formate (R07364, EC 1.13.11.54). Catalysed by 1,2-dihydroxy-3-keto-5-methylthiopentene dioxygenase: H0264_22795.
- L-Serine <=> O-Acetyl-L-serine. L-Serine + Acetyl-CoA <=> O-Acetyl-L-serine + CoA (R00586, EC 2.3.1.30). Catalysed by serine O-acetyltransferase: H0264_19905.
- Methanethiol => L-Methionine. O-Acetyl-L-homoserine + Methanethiol <=> L-Methionine + Acetate (R00651, EC 2.5.1.49). Catalysed by O-acetylhomoserine (thiol)-lyase: H0264_06645.
- 1,2-Dihydroxy-5-(methylthio)pent-1-en-3-one => 3-(Methylthio)propanoate. 1,2-Dihydroxy-5-(methylthio)pent-1-en-3-one + Oxygen <=> 3-(Methylthio)propanoate + Formate + CO (R07363, EC 1.13.11.53). Catalysed by 1,2-dihydroxy-3-keto-5-methylthiopentene dioxygenase: H0264_22795.
- L-Homoserine => O-Acetyl-L-homoserine. Acetyl-CoA + L-Homoserine <=> CoA + O-Acetyl-L-homoserine (R01776, EC 2.3.1.31). Catalysed by homoserine O-acetyltransferase/O-succinyltransferase: H0264_06640; homoserine O-succinyltransferase/O-acetyltransferase: H0264_15875.
- O-Acetyl-L-homoserine => L-Homocysteine. O-Acetyl-L-homoserine + Hydrogen sulfide <=> L-Homocysteine + Acetate (R01287, EC 2.5.1.49). Catalysed by O-acetylhomoserine (thiol)-lyase: H0264_06645.
- O-Acetyl-L-homoserine => L-Homocysteine. O-Acetyl-L-homoserine + Thiosulfate + Thioredoxin + H+ <=> L-Homocysteine + Sulfite + Thioredoxin disulfide + Acetate (R02026). Catalysed by cystathionine gamma-synthase: H0264_10810, H0264_22495; O-acetylhomoserine (thiol)-lyase: H0264_06645.
- O-Acetyl-L-homoserine => L-Cystathionine. O-Acetyl-L-homoserine + L-Cysteine <=> L-Cystathionine + Acetate (R03217, EC 2.5.1.48). Catalysed by cystathionine gamma-synthase: H0264_10810, H0264_22495.
- O-Succinyl-L-homoserine => 2-Oxobutanoate. O-Succinyl-L-homoserine + H2O <=> 2-Oxobutanoate + Succinate + Ammonia (R00999, EC 2.5.1.48). Catalysed by cystathionine gamma-synthase: H0264_10810, H0264_22495.
- 2-Oxobutanoate <=> (S)-2-Aminobutanoate. (S)-2-Aminobutanoate + 2-Oxoglutarate <=> 2-Oxobutanoate + L-Glutamate (R10991, EC 2.6.1.42). Catalysed by branched-chain amino acid aminotransferase: H0264_15865.
- (S)-2-Aminobutanoate => gamma-L-Glutamyl-L-2-aminobutyrate. ATP + L-Glutamate + (S)-2-Aminobutanoate <=> ADP + Orthophosphate + gamma-L-Glutamyl-L-2-aminobutyrate (R10993, EC 6.3.2.2). Catalysed by glutamate---cysteine ligase: egtA (H0264_10225).
- O-Succinyl-L-homoserine => L-Homocysteine. O-Succinyl-L-homoserine + Hydrogen sulfide <=> L-Homocysteine + Succinate (R01288, EC 2.5.1.48, 2.5.1.-). Catalysed by cystathionine gamma-synthase: H0264_10810, H0264_22495; O-succinylhomoserine sulfhydrylase: H0264_37605.
- L-Cysteine <=> Pyruvate. L-Cysteine + H2O <=> Hydrogen sulfide + Pyruvate + Ammonia (R00782, EC 4.4.1.28). Catalysed by L-cysteine desulfidase: H0264_08540.
- 3-Sulfino-L-alanine => 3-Sulfinylpyruvate. 3-Sulfino-L-alanine + 2-Oxoglutarate <=> 3-Sulfinylpyruvate + L-Glutamate (R02619, EC 2.6.1.1). Catalysed by aspartate aminotransferase: H0264_36515.
- Mercaptopyruvate => Pyruvate. Mercaptopyruvate + Thioredoxin <=> Hydrogen sulfide + Pyruvate + Thioredoxin disulfide (R03105, EC 2.8.1.2). Catalysed by thiosulfate/3-mercaptopyruvate sulfurtransferase: H0264_04525, H0264_07110, H0264_07340.
- L-Cysteine <=> Mercaptopyruvate. L-Cysteine + 2-Oxoglutarate <=> Mercaptopyruvate + Glutamate (R00896, EC 2.6.1.1). Catalysed by aspartate aminotransferase: H0264_36515.
- L-Cysteate <=> 3-Sulfopyruvate. L-Cysteate + 2-Oxoglutarate <=> 3-Sulfopyruvate + L-Glutamate (R02433, EC 2.6.1.1). Catalysed by aspartate aminotransferase: H0264_36515.
- D-Cysteine => Pyruvate. D-Cysteine + H2O <=> Hydrogen sulfide + Ammonia + Pyruvate (R01874, EC 4.4.1.15). Catalysed by D-cysteine desulfhydrase: H0264_19335.
- O-Phospho-L-serine <=> 3-Phosphonooxypyruvate. O-Phospho-L-serine + 2-Oxoglutarate <=> 3-Phosphonooxypyruvate + L-Glutamate (R04173, EC 2.6.1.52). Catalysed by phosphoserine aminotransferase: H0264_04905.
- 3-Phosphonooxypyruvate <=> 3-Phospho-D-glycerate. 3-Phospho-D-glycerate + NAD+ <=> 3-Phosphonooxypyruvate + NADH + H+ (R01513, EC 1.1.1.95). Catalysed by D-3-phosphoglycerate dehydrogenase / 2-oxoglutarate reductase: H0264_33085.
- O-Phospho-L-serine => S-Sulfo-L-cysteine. O-Phospho-L-serine + Thiosulfate <=> S-Sulfo-L-cysteine + Orthophosphate (R12092, EC 2.8.5.1). Catalysed by S-sulfo-L-cysteine synthase (3-phospho-L-serine-dependent): H0264_22000, H0264_27310.
- O-Acetyl-L-serine => S-Sulfo-L-cysteine. O-Acetyl-L-serine + Thiosulfate <=> S-Sulfo-L-cysteine + Acetate (R03132, EC 2.5.1.144). Catalysed by S-sulfo-L-cysteine synthase (O-acetyl-L-serine-dependent): H0264_24475.
- (2R)-3-Sulfolactate <=> 3-Sulfopyruvate. (2R)-3-Sulfolactate + NAD+ <=> 3-Sulfopyruvate + NADH + H+ (R07136, EC 1.1.1.37). Catalysed by malate dehydrogenase: H0264_27915.

Name of this pathway: Cysteine and methionine metabolism - Nocardia huaxiensis
KEGG pathway nhu00270
Class: Metabolism > Amino acid metabolism

## Modules complete in this genome
- Cysteine biosynthesis, serine => cysteine (M00021)
- Methionine degradation (M00035)
